Protein glycosylation in Microbacterium lacticum

Class: Protein modification. Proteins placed by automatic annotation (unreviewed entries).

Other members. Genes: FHX68_1154 (A0A543L117)
